Galactose metabolism in Micromonospora avicenniae

Class: Carbohydrate metabolism. Proteins placed by automatic annotation (unreviewed entries).

Member: galactokinase (EC 2.7.1.6). Genes: galK (SAMN05444858_1094, A0A1N7A8U8)
  alpha-D-galactose + ATP = alpha-D-galactose 1-phosphate + ADP + H(+) [RHEA:13553]
Member: UDP-glucose--hexose-1-phosphate uridylyltransferase (EC 2.7.7.12). Genes: SAMN05444858_10188 (A0A1N6PYS0)
  alpha-D-galactose 1-phosphate + UDP-alpha-D-glucose = alpha-D-glucose 1-phosphate + UDP-alpha-D-galactose [RHEA:13989]
Member: UDP-glucose 4-epimerase (EC 5.1.3.2). Genes: SAMN05444858_1095 (A0A1N7A9D8)
  UDP-alpha-D-glucose = UDP-alpha-D-galactose [RHEA:22168]
